Pathway: Taurine and hypotaurine metabolism - Enterococcus thailandicus
KEGG pathway eth00430
Organism: Enterococcus thailandicus (Prokaryotes > Bacteria > Bacilli > Enterococcus)
Genes are placed on KEGG's reference pathway by orthology. The organism may not use every step.
Class: Metabolism > Metabolism of other amino acids

Phosphate acetyltransferase-acetate kinase pathway, acetyl-CoA => acetate (module M00579, complete in this genome):
1. Acetyl-CoA <=> Acetyl phosphate. Acetyl-CoA + Orthophosphate <=> CoA + Acetyl phosphate (R00230, EC 2.3.1.8). Catalysed by phosphate acetyltransferase: pta (CK496_02445).
2. Acetyl phosphate <=> Acetate. ATP + Acetate <=> ADP + Acetyl phosphate (R00315, EC 2.7.2.1). Catalysed by acetate kinase: CK496_11170.

Modules complete in this genome:
- Phosphate acetyltransferase-acetate kinase pathway, acetyl-CoA => acetate (M00579)
